Inorganic Ion Transport and Metabolism in Stenotrophomonas acidaminiphila ZAC14D2 NAIMI4 2
Subsystem of EMBL GEMs Stenotrophomonas acidaminiphila ZAC14D2 NAIMI4 2, a genome-scale metabolic model of Stenotrophomonas acidaminiphila ZAC14D2 NAIMI4 2. It holds 34 reactions and 28 genes.
The model file names no subsystems; reactions are grouped by the subsystem or pathway that their identifiers have in BiGG, VMH, KEGG or MetaCyc, so a group may be only a fragment of its pathway.

1. Arsenate reductase, EC 1.20.4.1
   Arsenate + 2 Reduced glutathione -> Arsenite + Oxidized glutathione + H2O  (cytosol)
   Genes: WP_054665360.1

2. Calcium / sodium antiporter (1:1)
   Calcium [cytosol] + Sodium [periplasm] <-> Sodium [cytosol] + Calcium [periplasm]

3. Chloride transport out via proton antiport (2:1) (periplasm)
   H+ [cytosol] + 2 Chloride [periplasm] -> 2 Chloride [cytosol] + H+ [periplasm]

4. Cobalt (Co+2) ABC transporter (periplasm)
   ATP [cytosol] + Co2+ [cytosol] + H2O [cytosol] -> ADP [cytosol] + H+ [cytosol] + Phosphate [cytosol] + Co2+ [periplasm]
   Genes: WP_054663596.1

5. Cobalt (Co+2) transport out via proton antiport (periplasm)
   Co2+ [cytosol] + H+ [periplasm] -> H+ [cytosol] + Co2+ [periplasm]
   Genes: WP_046932167.1 or WP_054664309.1

6. Cuprous Oxidase (Cu+1), EC 1.16.3
   4 Cu+ + 4 H+ + O2 -> 4 Cu2+ + 2 H2O  (periplasm)
   Genes: WP_054662068.1 or WP_054665543.1

7. Copper transport in via permease (no H+)
   Cu2+ [periplasm] -> Cu2+ [cytosol]

8. Copper (Cu+2) ABC transporter (periplasm), EC 3.6.3.4
   ATP [cytosol] + Cu2+ [cytosol] + H2O [cytosol] -> ADP [cytosol] + H+ [cytosol] + Phosphate [cytosol] + Cu2+ [periplasm]
   Genes: WP_054663596.1 or WP_082394328.1

9. Iron (II) transport via ABC system (periplasm)
   ATP [cytosol] + H2O [cytosol] + Fe2+ [periplasm] -> ADP [cytosol] + Fe2+ [cytosol] + H+ [cytosol] + Phosphate [cytosol]
   Genes: WP_054664789.1

10. Fe-enterobactin transport via ABC system (periplasm), EC 3.6.3.34
   ATP [cytosol] + H2O [cytosol] + Fe-enterobactin [periplasm] -> ADP [cytosol] + Fe-enterobactin [cytosol] + H+ [cytosol] + Phosphate [cytosol]

11. Fe-enterobactin reduction (Fe(III)-unloading)
   2 Fe-enterobactin + Reduced riboflavin -> 2 Enterochelin + 2 Fe2+ + 2 H+ + Riboflavin  (cytosol)

12. Enterochelin Esterase, EC 3.1.1
   Enterochelin + 3 H2O -> 3 2,3-dihydroxybenzoylserine + 3 H+  (cytosol)

13. Enterochelin transport (secretion periplasm)
   Enterochelin [periplasm] + H+ [periplasm] -> H+ [cytosol] + Enterochelin [extracellular space]
   Genes: WP_054663153.1 or pstS

14. Ferroxidase, EC 1.16.3.1
   4 Fe2+ + 4 H+ + O2 -> 4 Fe3+ + 2 H2O  (periplasm)
   Genes: WP_054662068.1 or WP_054665543.1

15. Magnesium (Mg+2) ABC transporter (ubtake, periplasm), EC 3.6.3.2
   ATP [cytosol] + H2O [cytosol] + Magnesium [periplasm] -> ADP [cytosol] + H+ [cytosol] + Magnesium [cytosol] + Phosphate [cytosol]
   Genes: WP_054668124.1 or WP_054668305.1

16. Manganese (Mn+2) transport out via proton antiport (periplasm)
   Mn2+ [cytosol] + H+ [periplasm] -> H+ [cytosol] + Mn2+ [periplasm]
   Genes: WP_046932167.1 or WP_054664309.1

17. Molybdate transport via ABC system (periplasm), EC 3.6.3.29
   ATP [cytosol] + H2O [cytosol] + Molybdate [periplasm] -> ADP [cytosol] + H+ [cytosol] + Molybdate [cytosol] + Phosphate [cytosol]
   Genes: WP_054663435.1 and WP_054663438.1 and WP_054668599.1 and WP_082393843.1

18. Ammonia reversible transport (periplasm)
   Ammonium [periplasm] <-> Ammonium [cytosol]
   Genes: WP_054662205.1 (can also be spontaneous)

19. Nickle (Ni+2) ABC transporter (periplasm), EC 3.6.3.24
   ATP [cytosol] + H2O [cytosol] + Nickel [cytosol] -> ADP [cytosol] + H+ [cytosol] + Phosphate [cytosol] + Nickel [periplasm]
   Genes: WP_054663596.1

20. Nickle (Ni+2) transport out via proton antiport (periplasm)
   Nickel [cytosol] + H+ [periplasm] -> H+ [cytosol] + Nickel [periplasm]
   Genes: WP_046932167.1 or WP_054664309.1

21. Nitrate transport in via nitrite antiport (periplasm)
   Nitrite [cytosol] + Nitrate [periplasm] -> Nitrate [cytosol] + Nitrite [periplasm]
   Genes: WP_054668396.1

22. O2 transport via diffusion (periplasm)
   O2 [periplasm] <-> O2 [cytosol]
   Genes: none (spontaneous)

23. Phosphate reversible transport via symport (periplasm)
   H+ [periplasm] + Phosphate [periplasm] <-> H+ [cytosol] + Phosphate [cytosol]
   Genes: WP_054664727.1

24. Phosphate transport via ABC system (uptake, periplasm), EC 3.6.3.27
   ATP [cytosol] + H2O [cytosol] + Phosphate [periplasm] -> ADP [cytosol] + H+ [cytosol] + 2 Phosphate [cytosol]
   Genes: pstS and WP_054666769.1 and pstA and pstB

25. Sulfate transport via ABC system (periplasm), EC 3.6.3.25
   ATP [cytosol] + H2O [cytosol] + Sulfate [periplasm] -> ADP [cytosol] + H+ [cytosol] + Phosphate [cytosol] + Sulfate [cytosol]
   Genes: WP_054663435.1 and WP_054663438.1 and WP_054668599.1 and WP_082393843.1

26. Thiosulfate transport via ABC system (periplasm), EC 3.6.3.25
   ATP [cytosol] + H2O [cytosol] + Thiosulfate [periplasm] -> ADP [cytosol] + H+ [cytosol] + Phosphate [cytosol] + Thiosulfate [cytosol]
   Genes: WP_054663435.1 and WP_054663438.1 and WP_054668599.1 and WP_082393843.1

27. Zinc (Zn+2) ABC transporter, efflux (periplasm), EC 3.6.3.5
   ATP [cytosol] + H2O [cytosol] + Zinc [cytosol] -> ADP [cytosol] + H+ [cytosol] + Phosphate [cytosol] + Zinc [periplasm]
   Genes: WP_054663596.1

28. Zinc (Zn+2) transport out via proton antiport (periplasm)
   Zinc [cytosol] + H+ [periplasm] -> H+ [cytosol] + Zinc [periplasm]
   Genes: WP_046932167.1 or WP_054664309.1

29. Cadmium (Cd+2) ABC transporter (periplasm), EC 3.6.3.46
   ATP [cytosol] + Cadmium [cytosol] + H2O [cytosol] -> ADP [cytosol] + H+ [cytosol] + Phosphate [cytosol] + Cadmium [periplasm]
   Genes: WP_054663596.1

30. Cadmium (+2) transport in via permease (no H+)
   Cadmium [periplasm] -> Cadmium [cytosol]

31. Cadmium (Cd+2) transport out via proton antiport (periplasm)
   Cadmium [cytosol] + H+ [periplasm] -> H+ [cytosol] + Cadmium [periplasm]
   Genes: WP_046932167.1 or WP_054664309.1

32. Potassium ABC transporter (periplasm), EC 3.6.3.12
   ATP [cytosol] + H2O [cytosol] + Potassium [periplasm] -> ADP [cytosol] + H+ [cytosol] + Potassium [cytosol] + Phosphate [cytosol]
   Genes: WP_054662580.1 and WP_054662583.1 and WP_054662586.1

33. Potassium transport out via proton antiport (periplasm)
   Potassium [cytosol] + H+ [periplasm] -> H+ [cytosol] + Potassium [periplasm]
   Genes: WP_054663868.1 or WP_054668306.1

34. Potassium transport in via proton symport (periplasm)
   H+ [periplasm] + Potassium [periplasm] -> H+ [cytosol] + Potassium [cytosol]
   Genes: WP_054663917.1